Hopanoid biosynthesis in Paenibacillus agilis

Class: Secondary metabolite biosynthesis. Proteins placed by automatic annotation (unreviewed entries).

Other members. Genes: FPZ44_11490 (A0A559J1A9)
